Organism: Solanum tuberosum
Source: MapMan bin assignment (Mercator4 v7, UniTato)

Genes assigned to this bin (1):
- Soltu.DM.04G008430

MapMan bin: 22 > 9 > 2 > 4
Identifier: 22.9.2.4
Parent bin: Vesicle trafficking > autophagosome formation > nucleation
